Coenzyme A biosynthesis in Desulfitobacterium chlororespirans DSM 11544

Class: Cofactor biosynthesis. Proteins placed by automatic annotation (unreviewed entries).

Sub-pathway: CoA from (R)-pantothenate
Step 1 of 5: pantothenate kinase (EC 2.7.1.33). Genes: coaX (SAMN02745215_02147, A0A1M7TJC0)
  (R)-pantothenate + ATP = (R)-4'-phosphopantothenate + ADP + H(+) [RHEA:16373]
Step 3 of 5: phosphopantothenoylcysteine decarboxylase (EC 4.1.1.36); phosphopantothenate--cysteine ligase (CTP) (EC 6.3.2.5). Genes: coaBC (SAMN02745215_02398, A0A1M7TQN4)
  N-[(R)-4-phosphopantothenoyl]-L-cysteine + H(+) = (R)-4'-phosphopantetheine + CO2 [RHEA:16793]
  (R)-4'-phosphopantothenate + L-cysteine + CTP = N-[(R)-4-phosphopantothenoyl]-L-cysteine + CMP + diphosphate + H(+) [RHEA:19397]
Step 4 of 5: pantetheine-phosphate adenylyltransferase (EC 2.7.7.3). Genes: coaD (SAMN02745215_04063, A0A1M7UKX2)
  (R)-4'-phosphopantetheine + ATP + H(+) = 3'-dephospho-CoA + diphosphate [RHEA:19801]
Step 5 of 5: dephospho-CoA kinase (EC 2.7.1.24). Genes: coaE (SAMN02745215_04024, A0A1M7UKA9)
  3'-dephospho-CoA + ATP = ADP + CoA + H(+) [RHEA:18245]
